Gluconeogenesis in Photorhabdus laumondii subsp. laumondii TTO1

Class: Carbohydrate biosynthesis. Proteins placed by automatic annotation (unreviewed entries).

Member: pyruvate, water dikinase (EC 2.7.9.2). Genes: ppsA (plu2628, Q7N3T5)
  pyruvate + ATP + H2O = phosphoenolpyruvate + AMP + phosphate + 2 H(+) [RHEA:11364]
